Fatty acid biosynthesis in Candidatus Kinetoplastidibacterium galati TCC219

Class: Lipid metabolism. Proteins placed by automatic annotation (unreviewed entries).

Member: enoyl-[acyl-carrier-protein] reductase (NADH) (EC 1.3.1.9). Genes: ST1E_0023 (M1LUT0)
  a 2,3-saturated acyl-[ACP] + NAD(+) = a (2E)-enoyl-[ACP] + NADH + H(+) [RHEA:10240]
Member: beta-ketoacyl-[acyl-carrier-protein] synthase III (EC 2.3.1.180). Genes: fabH (ST1E_0829, M1LYL8)
  malonyl-[ACP] + acetyl-CoA + H(+) = 3-oxobutanoyl-[ACP] + CO2 + CoA [RHEA:12080]
Member: 3-oxoacyl-[acyl-carrier-protein] reductase (EC 1.1.1.100). Genes: ST1E_0826 (M1M1M7)
  a (3R)-hydroxyacyl-[ACP] + NADP(+) = a 3-oxoacyl-[ACP] + NADPH + H(+) [RHEA:17397]
Member: beta-ketoacyl-[acyl-carrier-protein] synthase I (EC 2.3.1.41); beta-ketoacyl-[acyl-carrier-protein] synthase II (EC 2.3.1.179). Genes: ST1E_0824 (M1LUC6)
  a fatty acyl-[ACP] + malonyl-[ACP] + H(+) = a 3-oxoacyl-[ACP] + holo-[ACP] + CO2 [RHEA:22836]
  (9Z)-hexadecenoyl-[ACP] + malonyl-[ACP] + H(+) = 3-oxo-(11Z)-octadecenoyl-[ACP] + holo-[ACP] + CO2 [RHEA:55040]
Other members. Genes: acpP (ST1E_0825, M1L9D6), ST1E_0046 (M1LZ28)
